L-phenylalanine biosynthesis in Flavobacterium aquariorum

Class: Amino-acid biosynthesis. Proteins placed by automatic annotation (unreviewed entries).

Sub-pathway: phenylpyruvate from prephenate
Step 1 of 1: prephenate dehydratase (EC 4.2.1.51). Genes: DOS84_15960 (A0A2W7UG26)
  prephenate + H(+) = 3-phenylpyruvate + CO2 + H2O [RHEA:21648]
